A KEGG organism pathway
Organism: Aphanizomenon flos-aquae (Prokaryotes > Bacteria > Cyanobacteriota > Aphanizomenon)
The steps and any description are KEGG's general ones. This genome's genes are matched to them by orthology.
Only part of this genome's gene assignments is listed here.

## Reactions
5-Oxopentanoate <=> Glutarate. 5-Oxopentanoate + NAD+ + H2O <=> Glutarate + NADH + H+ (R02401, EC 1.2.1.20). Catalysed by succinate-semialdehyde dehydrogenase / glutarate-semialdehyde dehydrogenase: HEQ12_01650.
(S)-2-Hydroxyglutarate => 2-Oxoglutarate. (S)-2-Hydroxyglutarate + Quinone <=> 2-Oxoglutarate + Hydroquinone (R12217, EC 1.1.5.13). Catalysed by (S)-2-hydroxyglutarate dehydrogenase: lhgO (HEQ12_09855).
Enzyme N6-(dihydrolipoyl)lysine => Enzyme N6-(lipoyl)lysine. Enzyme N6-(dihydrolipoyl)lysine + NAD+ <=> Enzyme N6-(lipoyl)lysine + NADH + H+ (R07618, EC 1.8.1.4). Catalysed by dihydrolipoyl dehydrogenase: lpdA (HEQ12_05505).
4-Trimethylammoniobutanal => 4-Trimethylammoniobutanoate. 4-Trimethylammoniobutanal + NAD+ + H2O <=> 4-Trimethylammoniobutanoate + NADH + H+ (R03283, EC 1.2.1.3). Catalysed by aldehyde dehydrogenase (NAD+): HEQ12_12770.

This pathway is Lysine degradation - Aphanizomenon flos-aquae.
KEGG pathway aflo00310
Class: Metabolism > Amino acid metabolism
